Organism: Setaria viridis

Inferred computationally, by protein orthology, from the curated rice pathway; names of forms and residue numbers follow that pathway's proteins.

Steps, following the curated links (steps without a link are placed after those that make their inputs):

Step 1: Formation of 3-ketosphinganine
Inputs: L-Ser [cytosol] + PALM-CoA [cytosol]
Outputs: 3-ketosphinganine [endoplasmic reticulum membrane] + CO2 [cytosol] + CoA-SH [cytosol]
Catalyst: SPT [endoplasmic reticulum membrane], serine C-palmitoyltransferase activity (EC 2.3.1.50)
Where:
  L-Ser = L-serine zwitterion
  PALM-CoA = palmitoyl-CoA(4-)
  3-ketosphinganine = 3-dehydrosphinganine
  CoA-SH = coenzyme A(4-)
  SPT = any of LOC117833856, LOC117856109, LOC117839134

Step 2: Formation of sphinganine
Inputs: 3-ketosphinganine [endoplasmic reticulum membrane] + NADPH [cytosol]
Outputs: SPA [endoplasmic reticulum membrane] + NADP+ [cytosol]
Catalyst: LOC117834540 [endoplasmic reticulum membrane], 3-dehydrosphinganine reductase activity (EC 1.1.1.102)
Where:
  SPA = sphinganine

Step 3: Formation of SPAP
Inputs: SPA [endoplasmic reticulum membrane] + ATP [cytosol]
Outputs: ADP [cytosol] + SPAP [cytosol]
Catalyst: LOC117857987 [cytosol], sphingosine kinase activity (EC 2.7.1.91)
Where:
  SPAP = sphinganine 1-phosphate(1-)
Followed by: step 4

Step 4: Formation of phosphoethanolamine
Inputs: SPAP
Outputs: HXAL + PETA
Compartment: cytosol
Catalyst: LOC117858175 [endoplasmic reticulum membrane], sphinganine-1-phosphate aldolase activity (EC 4.1.2.27)
Where:
  HXAL = hexadecanal
  PETA = O-phosphoethanolamine

Step 5: Formation of dihydroceramide
Inputs: SPA [endoplasmic reticulum membrane] + LCFA-CoA [cytosol]
Outputs: DHCE [endoplasmic reticulum membrane] + CoA-SH [cytosol]
Catalyst: SAT [endoplasmic reticulum membrane], sphingosine N-acyltransferase activity (EC 2.3.1.24)
Where:
  LCFA-CoA = long-chain fatty acyl-CoA
  DHCE = dihydroceramide
  SAT = any of LOC117837587, LOC117867114, LOC117836484
Followed by: step 8, step 7, step 6

Step 6: Formation of ceramide 1-phosphate
Inputs: CERA [endoplasmic reticulum membrane] + ATP [cytosol]
Outputs: ADP [cytosol] + C1P [endoplasmic reticulum membrane]
Catalyst: LOC117865227 [cytosol], ceramide kinase activity (EC 2.7.1.138)
Where:
  CERA = N-acylsphingoid
  C1P = N-acylsphingosine 1-phosphate

Step 7: Formation of phytoceramide
Inputs: O2 [cytosol] + DHCE [endoplasmic reticulum membrane] + NADPH [cytosol]
Outputs: phytoceramide [endoplasmic reticulum membrane] + H2O + NADP+ [cytosol]
Catalyst: FAH [endoplasmic reticulum membrane], fatty acid 2-hydroxylase activity
Where:
  FAH = any of LOC117846451, LOC117838005, LOC117851391, LOC117851021, LOC117836179

Step 8: Formation of CERA
Inputs: DHCE [endoplasmic reticulum membrane] + O2 [cytosol] + NADPH [cytosol]
Outputs: CERA [endoplasmic reticulum membrane] + H2O + NADP+ [cytosol]
Catalyst: LOC117862492 [endoplasmic reticulum membrane], sphingolipid delta-4 desaturase activity (EC 1.14.19.17)

Members (16): LOC117833856, LOC117834540, LOC117836179, LOC117836484, LOC117837587, LOC117838005, LOC117839134, LOC117846451, LOC117851021, LOC117851391, LOC117856109, LOC117857987, LOC117858175, LOC117862492, LOC117865227, LOC117867114

Pathway: Sphingolipid metabolism
Plant Reactome R-SVI-1119325; GO: sphingolipid metabolic process (GO:0006665)

Parent pathway: Fatty acid and lipid metabolism